PS > lightreaction > photosystem I > LHC-I;PS > lightreaction
Chlamydomonas reinhardtii, MapMan bin assignment (MapMan 3, JGI v5.5)

Parent bin: PS > lightreaction > photosystem I > LHC-I;PS
Child terms with annotated genes: PS > lightreaction > photosystem I > LHC-I;PS > lightreaction > photosystem II (1)

PS > lightreaction > photosystem I > LHC-I;PS > lightreaction > photosystem II (1):
CHLRE_10g454734v5
